Cell wall biosynthesis in Streptococcus pneumoniae 70585
Subsystem of AGORA2 Streptococcus pneumoniae 70585, a genome-scale metabolic model of Streptococcus pneumoniae 70585, version 2.01. It holds 51 reactions and 19 genes.

1. CDP-glycerol polyglycerophosphate glycerophosphotransferase (CDPGLYCGPT)
   N-Acetyl-beta-D-mannosaminyl-1,4-N-acetyl-D- glucosaminyldiphosphoundecaprenol + 45 CDPglycerol <=> 45 CMP + 45 H+ + Prenol-45n teichoic acid  (cytosol)
   MetaNetX MNXR28650

2. D-alanine-polyphosphoribitol ligase (ALAPGPL)
   45 D-alanine + 45 ATP + Prenol-45n teichoic acid => 45 AMP + 45 H2O + 45 Diphosphate + Prenol-45n teichoic acid-alanine substituted  (cytosol)
   Genes: SP70585_RS11425 and unknown gene and SP70585_RS11415 and SP70585_RS11410
   MetaNetX MNXR28649

3. Teichoic acid D-alanine substituted export (TECAAE)
   Peptidoglycan polymer (n-1 subunits) + Prenol-45n teichoic acid-alanine substituted <=> glycerol teichoic acid (n=45), linked, D-ala substituted + Undecaprenyl phosphate  (cytosol)
   MetaNetX MNXR28654

4. UDP-N-acetylglucosamine:undecaprenylphosphate N-acetylglucosamine -1-phosphate transferase (ACGAMT), EC 2.7.8.33
   UDP-N-acetyl-alpha-D-glucosamine(2-) + Undecaprenyl phosphate => UMP + Undecaprenyl diphospho N-acetyl-glucosamine  (cytosol)
   MetaNetX MNXR81467

5. Minor teichoic acid synthesis (n=30) (TECA4S)
   H2O + 30 UDP-N-acetyl-D-galactosamine(2-) + 30 UDPglucose <=> minor teichoic acid (acetylgalactosamine glucose phosphate, n=30) + 30 UDP + 30 UMP  (cytosol)
   MetaNetX MNXR84311

6. phospho-N-acetylmuramoyl-pentapeptide-transferase (gamma-glutamate) (PAPPT2), EC 2.7.8.13
   UDP-N-acetylmuramoyl-L-alanyl-gamma-D-glutamyl-L-lysyl-D-alanyl-D-alanine + Undecaprenyl phosphate => Undecaprenyl-diphospho-N-acetylmuramoyl-L-alanyl-gamma-D-glutamyl-L-lysyl-D-alanyl-D-alanine + UMP  (cytosol)
   Genes: SP70585_RS01970
   MetaNetX MNXR55822

7. UDP-N-acetylglucosamine-N-acetylmuramyl-(pentapeptide)pyrophosphoryl-undecaprenol N-acetylglucosamine transferase (UAGPT2), EC 2.4.1.227
   Undecaprenyl-diphospho-N-acetylmuramoyl-L-alanyl-gamma-D-glutamyl-L-lysyl-D-alanyl-D-alanine + UDP-N-acetyl-alpha-D-glucosamine(2-) => H+ + Undecaprenyl-diphospho-N-acetylmuramoyl-(N-acetylglucosamine)-L-alanyl-gamma-D-glutamyl-L-lysyl-D-alanyl-D-alanine + UDP  (cytosol)
   Genes: SP70585_RS03665
   MetaNetX MNXR55984

8. glutamine synthetase (uaaGgla) (GLNSP2), EC 6.3.1.2
   ATP + Ammonium + Undecaprenyl-diphospho-N-acetylmuramoyl-(N-acetylglucosamine)-L-alanyl-gamma-D-glutamyl-L-lysyl-D-alanyl-D-alanine => ADP + H+ + phosphate + Undecaprenyl-diphospho-N-acetylmuramoyl-(N-acetylglucosamine)-L-alanyl-D-isoglutaminyl-L-lysyl-D-alanyl-D-alanine  (cytosol)
   Genes: SP70585_RS02760
   MetaNetX MNXR83020

9. phospho-N-acetylmuramoyl-pentapeptide-transferase (meso-2,6-diaminopimelate) (PAPPT3), EC 2.7.8.13
   Undecaprenyl phosphate + UDP-N-acetylmuramoyl-L-alanyl-D-glutamyl-meso-2,6-diaminopimeloyl-D-alanyl-D-alanine => Undecaprenyl-diphospho-N-acetylmuramoyl-L-alanyl-D-glutamyl-meso-2,6-diaminopimeloyl-D-alanyl-D-alanine + UMP  (cytosol)
   Genes: SP70585_RS01970
   MetaNetX MNXR4101

10. UDP-N-acetylglucosamine-N-acetylmuramyl-(pentapeptide)pyrophosphoryl-undecaprenol N-acetylglucosamine transferase (UAGPT3), EC 2.4.1.227
   UDP-N-acetyl-alpha-D-glucosamine(2-) + Undecaprenyl-diphospho-N-acetylmuramoyl-L-alanyl-D-glutamyl-meso-2,6-diaminopimeloyl-D-alanyl-D-alanine => H+ + Undecaprenyl-diphospho-N-acetylmuramoyl-(N-acetylglucosamine)-L-ala-D-glu-meso-2,6-diaminopimeloyl-D-ala-D-ala + UDP  (cytosol)
   Genes: SP70585_RS03665
   MetaNetX MNXR55985

11. glutamine synthetase (uaagmda) (GLNSP3), EC 6.3.1.2
   ATP + Ammonium + Undecaprenyl-diphospho-N-acetylmuramoyl-(N-acetylglucosamine)-L-ala-D-glu-meso-2,6-diaminopimeloyl-D-ala-D-ala => ADP + H+ + phosphate + Undecaprenyl-diphospho-N-acetylmuramoyl-(N-acetylglucosamine)-L-alanyl-D-glutaminyl-meso-2,6-diaminopimeloyl-D-alanyl-D-alanine  (cytosol)
   Genes: SP70585_RS02760
   MetaNetX MNXR83021

12. Peptidoglycan subunit synthesis (PEPGLY)
   Peptidoglycan polymer (n-1 subunits) + H+ + Undecaprenyl-diphospho-N-acetylmuramoyl-(N-acetylglucosamine)-L-ala-D-glu-meso-2,6-diaminopimeloyl-D-ala-D-ala => Peptidoglycan polymer (n subunits) + CO2 + Undecaprenyl diphosphate  (cytosol)
   Genes: SP70585_RS02155 or SP70585_RS10420 or SP70585_RS10945
   MetaNetX MNXR67415

13. undecaprenyl-diphosphatase (UDCPDP), EC 3.6.1.27
   H2O + Undecaprenyl diphosphate => H+ + phosphate + Undecaprenyl phosphate  (cytosol)
   Genes: SP70585_RS02595
   MetaNetX MNXR55989

14. Teichoic acid glucose substituted export (TECAGE)
   Peptidoglycan polymer (n-1 subunits) + Prenol-45n teichoic acid-glucose substituted <=> glycerol teichoic acid (n=45), linked, glucose substituted + Undecaprenyl phosphate  (cytosol)
   MetaNetX MNXR28653

15. Teichoic acid unsubstituted export (TECAUE)
   Peptidoglycan polymer (n-1 subunits) + Prenol-45n teichoic acid <=> glycerol teichoic acid (n=45), linked, unsubstituted + Undecaprenyl phosphate  (cytosol)
   MetaNetX MNXR28652

16. Polyglycerol-phosphate alpha-glucosyltransferase (PGPGT)
   Prenol-45n teichoic acid + 45 UDPglucose <=> 45 H+ + Prenol-45n teichoic acid-glucose substituted + 45 UDP  (cytosol)
   MetaNetX MNXR80491

17. glucosamine-1-phosphate N-acetyltransferase (G1PACT), EC 2.3.1.157
   Acetyl-CoA + D-Glucosamine 1-phosphate => N-Acetyl-D-glucosamine 1-phosphate + CoA + H+  (cytosol)
   Genes: 488221.3.1068_5_4.peg
   MetaNetX MNXR2417

18. glutamine synthetase (uaaAgld) (GLNSP1), EC 6.3.1.2
   ATP + Ammonium + Undecaprenyl-diphospho-N-acetylmuramoyl-(N-acetylglucosamine)-L-alanyl-D-glutamyl-L-lysyl-D-alanyl-D-alanine => ADP + H+ + phosphate + Undecaprenyl-diphospho-N-acetylmuramoyl-(N-acetylglucosamine)-L-alanyl-D-glutaminyl-L-lysyl-D-alanyl-D-alanine  (cytosol)
   Genes: SP70585_RS02760
   MetaNetX MNXR83019

19. Hexadecanoyl(palmitoyl)-glycerol-3-phosphate O-acyltransferase (HDG3PACT)
   Glycerol 3-phosphate + fa6coa,Iso-C16:0 CoA Isohexadecanoyl-CoA <=> 1-hexadecanoyl-sn-glycerol 3-phosphate + CoA  (cytosol)
   Genes: SP70585_RS00475 and SP70585_RS04380
   MetaNetX MNXR80496

20. isoheptadecanoyl-UDP-glucosyltransferase (monoglucosyl) (IHDUDPMG)
   1,2-Diisoheptadecanoyl-sn-glycerol + UDPglucose <=> H+ + Monoglucosyl-1,2 diisoheptadecanoylglycerol + UDP  (cytosol)
   MetaNetX MNXR80528

21. isoheptadecanoyl-UDP-glucosyltransferase (diglucosyl) (IHDUDPG)
   Monoglucosyl-1,2 diisoheptadecanoylglycerol + UDPglucose <=> Diglucosyl-1,2 diisoheptadecanoylglycerol + H+ + UDP  (cytosol)
   MetaNetX MNXR80519

22. isoheptadecanoyl-lipoteichoic acid synthesis (n=24), linked, unsubstituted (TECA1SI17), EC 2.7.8.12
   24 CDPglycerol + Diglucosyl-1,2 diisoheptadecanoylglycerol <=> 24 CMP + 24 H+ + Isoheptadecanoyllipoteichoic acid (n=24), linked, unsubstituted  (cytosol)
   MetaNetX MNXR28749

23. Isoheptadecanoyl-lipoteichoic acid synthesis n=24 linked glucose substituted (TECA2SI17)
   Isoheptadecanoyllipoteichoic acid (n=24), linked, unsubstituted + 24 UDPglucose <=> 24 H+ + Isoheptadecanoyllipoteichoic acid (n=24), linked, glucose substituted + 24 UDP  (cytosol)
   MetaNetX MNXR80537

24. Isoheptadecanoyl-lipoteichoic acid synthesis n=24 unlinked D-alanine substituted (TECA3SI17)
   24 D-alanine + 24 ATP + Isoheptadecanoyllipoteichoic acid (n=24), linked, unsubstituted => 24 AMP + 24 H2O + Isoheptadecanoyllipoteichoic acid (n=24), linked, D-alanine substituted + 24 Diphosphate  (cytosol)
   Genes: SP70585_RS11410
   MetaNetX MNXR28776

25. isoheptadecanoyl-lipoteichoic acid synthesis (n=24), linked, N-acetylglucosamine substituted (TECA5SI17), EC 2.7.8.-
   Isoheptadecanoyllipoteichoic acid (n=24), linked, unsubstituted + 24 UDP-N-acetyl-alpha-D-glucosamine(2-) <=> 24 H+ + Isoheptadecanoyllipoteichoic acid (n=24), linked, N-acetyl-D-glucosamine + 24 UDP  (cytosol)
   MetaNetX MNXR67457

26. phosphoglucosamine mutase (PGAMT), EC 5.4.2.10
   D-Glucosamine 1-phosphate <=> D-Glucosamine 6-phosphate  (cytosol)
   Genes: 488221.3.1651_3.peg
   MetaNetX MNXR4183

27. Stearoyl-glycerol-3-phosphate O-acyltransferase (SGAT)
   Glycerol 3-phosphate + Stearoyl-CoA (n-C18:0CoA) => 1-octadecanoyl-sn-glycerol 3-phosphate + CoA  (cytosol)
   Genes: SP70585_RS04380 and SP70585_RS00475
   MetaNetX MNXR92341

28. Stearoyl-UDP-glucosyltransferase monoglucosyl (SUDPMGT)
   1,2-Diacyl-sn-glycerol (dioctadecanoyl, n-C18:0) + UDPglucose => H+ + Monoglucosyl-1,2 distearoylglycerol + UDP  (cytosol)
   MetaNetX MNXR94335

29. Stearoyl-UDP-glucosyltransferase diglucosyl (SUDPDGT)
   Monoglucosyl-1,2 distearoylglycerol + UDPglucose => Diglucosyl-1,2 distearoylglycerol + H+ + UDP  (cytosol)
   MetaNetX MNXR80518

30. stearoyl-lipoteichoic acid synthesis (n=24), linked, unsubstituted (TECA1S180), EC 2.7.8.12
   24 CDPglycerol + Diglucosyl-1,2 distearoylglycerol <=> 24 CMP + 24 H+ + Stearoyllipoteichoic acid (n=24), linked, unsubstituted  (cytosol)
   MetaNetX MNXR28748

31. Stearoyl-lipoteichoic acsd synthesis n=24 linked glucose substituted (TECA2S180)
   Stearoyllipoteichoic acid (n=24), linked, unsubstituted + 24 UDPglucose <=> 24 H+ + Stearoyllipoteichoic acid (n=24), linked, glucose substituted + 24 UDP  (cytosol)
   MetaNetX MNXR80536

32. Stearoyl-lipoteichoic acid synthesis n=24 unlinked D-alanine substituted (TECA3S180)
   24 D-alanine + 24 ATP + Stearoyllipoteichoic acid (n=24), linked, unsubstituted => 24 AMP + 24 H2O + 24 Diphosphate + Stearoyllipoteichoic acid (n=24), linked, D-alanine substituted  (cytosol)
   Genes: SP70585_RS11410
   MetaNetX MNXR28775

33. stearoyl-lipoteichoic acid synthesis (n=24), linked, N-acetylglucosamine substituted (TECA5S180), EC 2.7.8.-
   Stearoyllipoteichoic acid (n=24), linked, unsubstituted + 24 UDP-N-acetyl-alpha-D-glucosamine(2-) <=> 24 H+ + Stearoyllipoteichoic acid (n=24), linked, N-acetyl-D-glucosamine + 24 UDP  (cytosol)
   MetaNetX MNXR67456

34. Tetradecanoyl-CoA(myristoyl)-glycerol-3-phosphate O-acyltransferase (TDG3PACT)
   Glycerol 3-phosphate + Tetradecanoyl-CoA (n-C14:0CoA) <=> 1-tetradecanoyl-sn-glycerol 3-phosphate + CoA  (cytosol)
   Genes: SP70585_RS04380 and SP70585_RS00475
   MetaNetX MNXR28660

35. anteisoheptadecanoyl-lipoteichoic acid synthesis (n=24), linked, unsubstituted (TECA1SAI17), EC 2.7.8.12
   24 CDPglycerol + Diglucosyl-1,2 dianteisoheptadecanoylglycerol <=> Anteisoheptadecanoyllipoteichoic acid (n=24), linked, unsubstituted + 24 CMP + 24 H+  (cytosol)
   MetaNetX MNXR28750

36. Anteisoheptadecanoyl-lipoteichoic acid synthesis n=24 linked glucose substituted (TECA2SAI17)
   Anteisoheptadecanoyllipoteichoic acid (n=24), linked, unsubstituted + 24 UDPglucose <=> Anteisoheptadecanoyllipoteichoic acid (n=24), linked, glucose substituted + 24 H+ + 24 UDP  (cytosol)
   MetaNetX MNXR80538

37. Anteisoheptadecanoyl-lipoteichoic acid synthesis n=24 unlinked D-alanine substituted (TECA3SAI17)
   Anteisoheptadecanoyllipoteichoic acid (n=24), linked, unsubstituted + 24 D-alanine + 24 ATP => Anteisoheptadecanoyllipoteichoic acid (n=24), linked, D-alanine substituted + 24 AMP + 24 H2O + 24 Diphosphate  (cytosol)
   Genes: SP70585_RS11410
   MetaNetX MNXR28777

38. anteisoheptadecanoyl-lipoteichoic acid synthesis (n=24), linked, N-acetylglucosamine substituted (TECA5SAI17), EC 2.7.8.-
   Anteisoheptadecanoyllipoteichoic acid (n=24), linked, unsubstituted + 24 UDP-N-acetyl-alpha-D-glucosamine(2-) <=> Anteisoheptadecanoyllipoteichoic acid (n=24), linked, N-acetyl-D-glucosamine + 24 H+ + 24 UDP  (cytosol)
   MetaNetX MNXR67458

39. Myristoyl-lipoteichoic acid synthesis n=24 unlinked D-alanine substituted (TECA3S140)
   24 D-alanine + 24 ATP + Myristoyllipoteichoic acid (n=24), linked, unsubstituted => 24 AMP + 24 H2O + Myristoyllipoteichoic acid (n=24), linked, D-alanine substituted + 24 Diphosphate  (cytosol)
   Genes: SP70585_RS11410
   MetaNetX MNXR94336

40. Palmitoyl-lipoteichoic acid synthesis n=24 unlinked D-alanine substituted (TECA3S160)
   24 D-alanine + 24 ATP + Palmitoyllipoteichoic acid (n=24), linked, unsubstituted => 24 AMP + 24 H2O + Palmitoyllipoteichoic acid (n=24), linked, D-alanine substituted + 24 Diphosphate  (cytosol)
   Genes: SP70585_RS11410
   MetaNetX MNXR28773

41. Anteisopentadecanoyl-lipoteichoic acid synthesis n=24 unlinked D-alanine substituted (TECA3SAI15)
   Anteisopentadecanoyllipoteichoic acid (n=24), linked, unsubstituted + 24 D-alanine + 24 ATP => Anteisopentadecanoyllipoteichoic acid (n=24), linked, D-alanine substituted + 24 AMP + 24 H2O + 24 Diphosphate  (cytosol)
   Genes: SP70585_RS11410
   MetaNetX MNXR80543

42. Isotetradecanoyl-lipoteichoic acid synthesis n=24 unlinked D-alanine substituted (TECA3SI14)
   24 D-alanine + 24 ATP + Isotetradecanoyllipoteichoic acid (n=24), linked, unsubstituted => 24 AMP + 24 H2O + Isotetradecanoyllipoteichoic acid (n=24), linked, D-alanine substituted + 24 Diphosphate  (cytosol)
   Genes: SP70585_RS11410
   MetaNetX MNXR28778

43. Isopentadecanoyl-lipoteichoic acid synthesis n=24 unlinked D-alanine substituted (TECA3SI15)
   24 D-alanine + 24 ATP + Isopentadecanoyllipoteichoic acid (n=24), linked, unsubstituted => 24 AMP + 24 H2O + Isopentadecanoyllipoteichoic acid (n=24), linked, D-alanine substituted + 24 Diphosphate  (cytosol)
   Genes: SP70585_RS11410
   MetaNetX MNXR28779

44. Isohexadecanoyl-lipoteichoic acid synthesis n=24 unlinked D-alanine substituted (TECA3SI16)
   24 D-alanine + 24 ATP + Isohexadecanoyllipoteichoic acid (n=24), linked, unsubstituted => 24 AMP + 24 H2O + Isohexadecanoyllipoteichoic acid (n=24), linked, D-alanine substituted + 24 Diphosphate  (cytosol)
   Genes: SP70585_RS11410
   MetaNetX MNXR28781

45. UDP-N-acetylenolpyruvoylglucosamine reductase (UAPGR), EC 1.1.1.158
   H+ + NADPH + UDP-N-acetyl-3-O-(1-carboxyvinyl)-D-glucosamine => NADP+ + UDP-N-acetylmuramate  (cytosol)
   Genes: SP70585_RS07080
   MetaNetX MNXR55988

46. UDP-N-acetylmuramoyl-L-alanine synthetase (UAMAS), EC 6.3.2.8
   L-alanine + ATP + UDP-N-acetylmuramate => ADP + H+ + phosphate + UDP-N-acetylmuramoyl-L-alanine  (cytosol)
   Genes: SP70585_RS07720
   MetaNetX MNXR55986

47. UDP-N-acetylmuramoyl-L-alanyl-D-glutamate synthetase (UAMAGS), EC 6.3.2.9
   ATP + D-Glutamate + UDP-N-acetylmuramoyl-L-alanine => ADP + H+ + phosphate + UDP-N-acetylmuramoyl-L-alanyl-D-glutamate  (cytosol)
   Genes: SP70585_RS03660
   MetaNetX MNXR5205

48. UDP-N-acetylmuramoyl-L-alanyl-D-glutamyl-meso-2,6-diaminopimelate synthetase (UAAGDS), EC 6.3.2.13
   meso-2,6-Diaminoheptanedioate + ATP + UDP-N-acetylmuramoyl-L-alanyl-D-glutamate => ADP + H+ + phosphate + UDP-N-acetylmuramoyl-L-alanyl-D-gamma-glutamyl-meso-2,6-diaminopimelate  (cytosol)
   MetaNetX MNXR5186

49. UDP-N-acetylmuramoyl-L-alanyl-D-glutamyl-meso-2,6-diaminopimeloyl-D-alanyl-D-alanine synthetase (UGMDDS), EC 6.3.2.15
   D-Alanyl-D-alanine + ATP + UDP-N-acetylmuramoyl-L-alanyl-D-gamma-glutamyl-meso-2,6-diaminopimelate => ADP + H+ + phosphate + UDP-N-acetylmuramoyl-L-alanyl-D-glutamyl-meso-2,6-diaminopimeloyl-D-alanyl-D-alanine  (cytosol)
   MetaNetX MNXR5251

50. Undecaprenyl diphosphate synthase (UDCPDPS), EC 2.5.1.31
   Farnesyl diphosphate + 8 Isopentenyl diphosphate => 8 Diphosphate + Undecaprenyl diphosphate  (cytosol)
   Genes: SP70585_RS01585
   MetaNetX MNXR55990

51. URFGTT, EC 2.1.1.-
   2-Octaprenyl-6-methoxy-1,4-benzoquinone + S-Adenosyl-L-methionine => 2-Octaprenyl-3-methyl-6-methoxy-1,4-benzoquinone + S-Adenosyl-L-homocysteine + H+  (cytosol)
   Genes: 488221.3.1669_13.peg
   MetaNetX MNXR56039

Genes: SP70585_RS11425, SP70585_RS11415, SP70585_RS11410, 488221.3.1068_5_4.peg, SP70585_RS02760, SP70585_RS00475, SP70585_RS04380, SP70585_RS01970, SP70585_RS02155, SP70585_RS10420, SP70585_RS10945, 488221.3.1651_3.peg, SP70585_RS03665, SP70585_RS03660, SP70585_RS07720, SP70585_RS07080, SP70585_RS02595, SP70585_RS01585, 488221.3.1669_13.peg